Organism: Triticum dicoccoides
Source: MapMan bin assignment (PLAZA 5.0)

Genes assigned to this bin (4):
- TRIDC3AG070960
- LOC119341679 (cyclin-dependent kinase C-2-like)
- TRIDC3BG080970
- TRIDC1AG036670

MapMan bin: Protein modification > phosphorylation > CMGC protein kinase superfamily > CDK protein kinase families > protein kinase (CDKC)
Identifier: 18.4.3.1.3
Parent bin: Protein modification > phosphorylation > CMGC protein kinase superfamily > CDK protein kinase families
